Organism: Rattus norvegicus (translated from human by orthology)
Evidence: text mining, prediction, high-throughput screens or automatic expansion of pathway diagrams; not curated as such by hand

Text-mined or predicted regulation:
1. Tox induces transcription of [this gene product] [ExTRI; PMID 11849541, 13129945, 8861218]
2. A0A0G2JSI8 regulates transcription of [this gene product] [HTRIdb, RegNetwork, TRED, DoRothEA confidence D; PMID 20610535]
3. Esr1 represses transcription of [this gene product] [ARACNe-GTEx, GEREDB, PAZAR, DoRothEA confidence D; PMID 17482558]
4. Esr2 represses transcription of [this gene product] [GEREDB; PMID 17482558]
5. Tbp induces transcription of [this gene product] [ExTRI; PMID 11248705]
6. Transcription factors without a cited paper, each regulates transcription of [this gene product]: Egr1, Foxa1, Gata3 [PAZAR, DoRothEA confidence D]; Etv4, Mbd1 [ReMap, DoRothEA confidence D]

Target: Cyp27a1
Identifier: A0A0H2UHN7